A KEGG organism pathway
Organism: Ammonifex degensii (Prokaryotes > Bacteria > Clostridia > Ammonifex)
Projected from a reference pathway through KEGG orthologs, so not all of it need apply to this organism.

[Reaction sequence 1]
1. D-Glucose 1-phosphate => dTDP-glucose. dTTP + D-Glucose 1-phosphate <=> Diphosphate + dTDP-glucose (R02328, EC 2.7.7.24). Catalysed by glucose-1-phosphate thymidylyltransferase: Adeg_0258.
2. dTDP-glucose => dTDP-4-oxo-6-deoxy-D-glucose. dTDP-glucose <=> dTDP-4-oxo-6-deoxy-D-glucose + H2O (R06513, EC 4.2.1.46). Catalysed by dTDP-glucose 4,6-dehydratase: Adeg_0260.
3. dTDP-4-oxo-6-deoxy-D-glucose <=> dTDP-4-dehydro-beta-L-rhamnose (R06514, EC 5.1.3.13). Catalysed by dTDP-4-dehydrorhamnose 3,5-epimerase: Adeg_0259.
4. dTDP-4-dehydro-beta-L-rhamnose => dTDP-L-rhamnose. dTDP-L-rhamnose + NADP+ <=> dTDP-4-dehydro-beta-L-rhamnose + NADPH + H+ (R02777, EC 1.1.1.133). Catalysed by dTDP-4-dehydrorhamnose reductase: Adeg_1580.

[Further reactions]
- D-Glucose 1-phosphate <=> D-Glucose 6-phosphate (R08639, EC 5.4.2.2). Catalysed by phosphomannomutase / phosphoglucomutase: Adeg_0496.
- D-Glucose => D-Glucose 6-phosphate. ATP + D-Glucose <=> ADP + D-Glucose 6-phosphate (R00299, EC 2.7.1.2). Catalysed by glucokinase: Adeg_1821.

[Compounds on the reference map, across all species]
D-Glucose; D-Glucose 6-phosphate; D-Glucose 1-phosphate; myo-Inositol; Streptomycin; dTDP-4-dehydro-beta-L-rhamnose; 2,4,6/3,5-Pentahydroxycyclohexanone; dTDP-glucose; Streptidine 6-phosphate; Streptomycin 6-phosphate; 1-Amino-1-deoxy-scyllo-inositol; Dihydrostreptomycin 6-phosphate; 1-Amino-1-deoxy-scyllo-inositol 4-phosphate; 1-Guanidino-1-deoxy-scyllo-inositol 4-phosphate; 1D-1-Guanidino-3-amino-1,3-dideoxy-scyllo-inositol; dTDP-L-rhamnose; dTDP-L-dihydrostreptose; 1D-myo-Inositol 3-phosphate; 1-Guanidino-1-deoxy-scyllo-inositol; 1D-1-Guanidino-1-deoxy-3-dehydro-scyllo-inositol; O-(1->4)-alpha-L-Dihydrostreptosyl-streptidine 6-phosphate; NDP-N-methyl-L-glucosamine; N1-Amidinostreptamine 6-phosphate; dTDP-4-oxo-6-deoxy-D-glucose

Name of this pathway: Streptomycin biosynthesis - Ammonifex degensii
KEGG pathway adg00521
Class: Metabolism > Biosynthesis of other secondary metabolites

Streptomycin is an aminocyclitol-aminoglycoside antibiotic produced by Streptomyces griseus. Streptomycin consists of aminocyclitol (streptidine), 6-deoxyhexose (streptose), and N-methyl-L-glucosamine moieties, which are formed by independent biosynthetic pathways. All of the moieties are derived from D-glucose. The streptidine moiety is synthesized via myo-inositol, which is then oxidized at C-1 and transaminated to give scyllo-inosamine. After phosphorylation, the compound is transamidinated by arginine. The same procedure is repeated at the C-3 position. The streptose moiety is made from D-glucose via a dTDP-glucose pathway. The exact biosynthetic route for the N-methyl-L-glucosamine moiety is unknown, though the biosynthetic gene cluster have been proposed.

[Modules complete in this genome]
- dTDP-L-Rha biosynthesis, Glc-1P => dTDP-L-Rha (M00793)

[Related pathways]
- Polyketide sugar unit biosynthesis
